Organism: Clostridium manihotivorum. Proteins placed by automatic annotation (unreviewed entries).

Sub-pathway: CDP-diacylglycerol from sn-glycerol 3-phosphate
Step 3 of 3: phosphatidate cytidylyltransferase (EC 2.7.7.41). Genes: C1I91_12980 (A0A3R5V8B1), C1I91_17085 (A0A410DVZ4)
  a 1,2-diacyl-sn-glycero-3-phosphate + CTP + H(+) = a CDP-1,2-diacyl-sn-glycerol + diphosphate [RHEA:16229]

Pathway: CDP-diacylglycerol biosynthesis (phospholipid metabolism) in Clostridium manihotivorum.
